Organism: Chryseobacterium artocarpi. Proteins placed by automatic annotation (unreviewed entries).

Member: phenylacetate--CoA ligase (EC 6.2.1.30). Genes: BBI01_21675 (A0A1B8ZYW8)
  2-phenylacetate + ATP + CoA = phenylacetyl-CoA + AMP + diphosphate [RHEA:20956]

Pathway: phenylacetate degradation (aromatic compound metabolism) in Chryseobacterium artocarpi.
